One subsystem of EMBL GEMs Microbacterium oxydans, a genome-scale metabolic model of Microbacterium oxydans: 5 reactions and 11 genes.
The model file names no subsystems; reactions are grouped by the subsystem or pathway that their identifiers have in BiGG, VMH, KEGG or MetaCyc, so a group may be only a fragment of its pathway.

1. Alanine racemase, EC 5.1.1.1
   L-Alanine <-> D-Alanine  (cytosol)
   Genes: WP_091032443.1 or WP_091032809.1 or WP_091035071.1 or WP_091036680.1

2. L-alanine transaminase, EC 2.6.1.2
   2-Oxoglutarate + L-Alanine <-> L-Glutamate + Pyruvate  (cytosol)
   Genes: WP_091028509.1 or WP_091033450.1

3. Aspartate transaminase, EC 2.6.1.1
   2-Oxoglutarate + L-Aspartate <-> L-Glutamate + Oxaloacetate  (cytosol)
   Genes: WP_091029634.1 or WP_091033913.1 or WP_091034135.1

4. L-aspartate oxidase, EC 1.4.3.2
   L-Aspartate + H2O + O2 -> Hydrogen peroxide + Ammonium + Oxaloacetate  (cytosol)
   Genes: WP_091034184.1

5. L-aspartase, EC 4.3.1.1
   L-Aspartate -> Fumarate + Ammonium  (cytosol)
   Genes: WP_091033603.1

Subsystem: Alanine and Aspartate Metabolism